Pentose phosphate pathway in Flavobacterium rakeshii

Class: Carbohydrate degradation. Proteins placed by automatic annotation (unreviewed entries).

Sub-pathway: D-glyceraldehyde 3-phosphate and beta-D-fructose 6-phosphate from D-ribose 5-phosphate and D-xylulose 5-phosphate (non-oxidative stage)
Step 2 of 3: transaldolase (EC 2.2.1.2). Genes: fsa (GN157_11145, A0A6N8HEX6)
  D-sedoheptulose 7-phosphate + D-glyceraldehyde 3-phosphate = D-erythrose 4-phosphate + beta-D-fructose 6-phosphate [RHEA:17053]
